A KEGG organism pathway
Organism: Sphaerochaeta pleomorpha (Prokaryotes > Bacteria > Spirochaetota > Sphaerochaeta)
The steps and any description are KEGG's general ones. This genome's genes are matched to them by orthology.

[Genes]
  SpiGrapes_0885: anthranilate synthase component I [K01657; EC 4.1.3.27]
  SpiGrapes_0886: glutamine amidotransferase of anthranilate synthase or aminodeoxychorismate synthase [K01658; EC 4.1.3.27]
  SpiGrapes_3263: phospho-2-dehydro-3-deoxyheptonate aldolase [K01626; EC 2.5.1.54]
  SpiGrapes_0879: spermidine/putrescine-binding periplasmic protein [K02055]
  SpiGrapes_0881: ABC-type spermidine/putrescine transport system, permease component II [K02053]
  SpiGrapes_0882: ABC-type spermidine/putrescine transport system, permease component I [K02054]
  SpiGrapes_0880: ABC-type spermidine/putrescine transport system, ATPase component [K02052]
  SpiGrapes_1373: ABC-type branched-chain amino acid transport system, periplasmic component [K01999]
  SpiGrapes_1733: ABC-type branched-chain amino acid transport system, periplasmic component [K01999]
  SpiGrapes_1742: ABC-type branched-chain amino acid transport system, periplasmic component [K01999]
  SpiGrapes_2720: ABC-type branched-chain amino acid transport system, periplasmic component [K01999]
  SpiGrapes_1372: branched-chain amino acid ABC-type transport system, permease component [K01997]
  SpiGrapes_1732: branched-chain amino acid ABC-type transport system, permease component [K01997]
  SpiGrapes_1741: branched-chain amino acid ABC-type transport system, permease component [K01997]
  SpiGrapes_2721: branched-chain amino acid ABC-type transport system, permease component [K01997]
  SpiGrapes_1371: ABC-type branched-chain amino acid transport system, permease component [K01998]
  SpiGrapes_1731: ABC-type branched-chain amino acid transport system, permease component [K01998]
  SpiGrapes_1740: ABC-type branched-chain amino acid transport system, permease component [K01998]
  SpiGrapes_2722: ABC-type branched-chain amino acid transport system, permease component [K01998]
  SpiGrapes_1370: ABC-type branched-chain amino acid transport systems, ATPase component [K01995]
  SpiGrapes_1730: ABC-type branched-chain amino acid transport systems, ATPase component [K01995]
  SpiGrapes_1739: ABC-type branched-chain amino acid transport systems, ATPase component [K01995]
  SpiGrapes_2723: ABC-type branched-chain amino acid transport systems, ATPase component [K01995]
  SpiGrapes_1369: ABC-type branched-chain amino acid transport systems, ATPase component [K01996]
  SpiGrapes_1729: ABC-type branched-chain amino acid transport systems, ATPase component [K01996]
  SpiGrapes_1738: ABC-type branched-chain amino acid transport systems, ATPase component [K01996]
  SpiGrapes_2724: ABC-type branched-chain amino acid transport systems, ATPase component [K01996]
  SpiGrapes_0965: hypothetical protein [K20276]
  SpiGrapes_1162: AMP-forming long-chain acyl-CoA synthetase [K01897; EC 6.2.1.3]
  SpiGrapes_3013: AMP-forming long-chain acyl-CoA synthetase [K01897; EC 6.2.1.3]
  SpiGrapes_3244: AMP-forming long-chain acyl-CoA synthetase [K01897; EC 6.2.1.3]
  SpiGrapes_3259: AMP-forming long-chain acyl-CoA synthetase [K01897; EC 6.2.1.3]
  SpiGrapes_3262: AMP-forming long-chain acyl-CoA synthetase [K01897; EC 6.2.1.3]
  SpiGrapes_0518: cAMP-binding protein [K10914]
  SpiGrapes_1707: cAMP-binding protein [K10914]
  SpiGrapes_2321: cyclic nucleotide-binding protein [K10914]
  SpiGrapes_2340: cyclic nucleotide-binding protein [K10914]
  SpiGrapes_1141: hypothetical protein [K09936]
  SpiGrapes_2608: ABC-type oligopeptide transport system, periplasmic component [K15580]
  SpiGrapes_2613: ABC-type dipeptide/oligopeptide/nickel transport system, permease component [K15581]
  SpiGrapes_2612: ABC-type dipeptide/oligopeptide/nickel transport system, permease component [K15582]
  SpiGrapes_2611: oligopeptide/dipeptide ABC transporter, ATP-binding protein [K15583]
  SpiGrapes_2610: oligopeptide/dipeptide ABC transporter, ATP-binding protein [K10823]
  SpiGrapes_0437: ABC-type dipeptide transport system, periplasmic component [K02035]
  SpiGrapes_1522: extracellular solute-binding protein, family 5 [K02035]
  SpiGrapes_3113: ABC-type dipeptide transport system, periplasmic component [K02035]
  SpiGrapes_0438: ABC-type dipeptide/oligopeptide/nickel transport system, permease component [K02033]
  SpiGrapes_1521: ABC-type dipeptide/oligopeptide/nickel transport system, permease component [K02033]
  SpiGrapes_3117: ABC-type dipeptide/oligopeptide/nickel transport system, permease component [K02033]
  SpiGrapes_0439: ABC-type dipeptide/oligopeptide/nickel transport system, permease component [K02034]
  SpiGrapes_1520: ABC-type dipeptide/oligopeptide/nickel transport system, permease component [K02034]
  SpiGrapes_3116: ABC-type dipeptide/oligopeptide/nickel transport system, permease component [K02034]
  SpiGrapes_0440: oligopeptide/dipeptide ABC transporter, ATP-binding protein [K02031]
  SpiGrapes_1519: oligopeptide/dipeptide ABC transporter, ATP-binding protein [K02031]
  SpiGrapes_3115: oligopeptide/dipeptide ABC transporter, ATP-binding protein [K02031]
  SpiGrapes_1518: oligopeptide/dipeptide ABC transporter, ATP-binding protein [K02032]
  SpiGrapes_3114: oligopeptide/dipeptide ABC transporter, ATP-binding protein [K02032]
  SpiGrapes_1915: membrane protein insertase, YidC/Oxa1 family, N-terminal domain protein [K03217]
  SpiGrapes_1254: subtilisin-like serine protease [K14645; EC 3.4.21.-]
  SpiGrapes_2122: preprotein translocase, SecE subunit [K03073]
  SpiGrapes_0361: protein translocase, SecG subunit [K03075]
  SpiGrapes_2154: preprotein translocase, SecY subunit [K03076]
  SpiGrapes_2083: preprotein translocase, YajC subunit [K03210]
  SpiGrapes_0561: preprotein translocase, SecA subunit [K03070; EC 7.4.2.8]
  SpiGrapes_0462: signal recognition particle-docking protein FtsY [K03110]
  SpiGrapes_0500: signal recognition particle protein [K03106; EC 3.6.5.4]

Name of this pathway: Quorum sensing - Sphaerochaeta pleomorpha
KEGG pathway sgp02024
Class: Cellular Processes > Cellular community - prokaryotes
